Trehalose biosynthesis in Massilia arenae

Class: Glycan biosynthesis. Proteins placed by automatic annotation (unreviewed entries).

Member: trehalose-phosphatase (EC 3.1.3.12). Genes: otsB (FVD38_22350, A0A5C7G1Y7)
  alpha,alpha-trehalose 6-phosphate + H2O = alpha,alpha-trehalose + phosphate [RHEA:23420]
